O-Antigen repeat unit biosynthesis - Mycobacterium kubicae
KEGG pathway mku00542
Organism: Mycobacterium kubicae (Prokaryotes > Bacteria > Actinomycetota > Mycobacterium)
Derived from the reference map by orthology, which does not show that the pathway is active here.
Class: Metabolism > Glycan biosynthesis and metabolism

O-antigen is a repetitive glycan polymer synthesized as the most variable part in the lipopolysaccharide (LPS) biosynthesis (map00541). Structural diversity of O-antigen repeat units results from genetic diversity as summarized here for completely sequenced Escherichia coli genomes, many of which are for pathogenic strains.

Genes:
I2456_19385: undecaprenyl/decaprenyl-phosphate alpha-N-acetylglucosaminyl 1-phosphate transferase [K02851; EC 2.7.8.33, 2.7.8.35]
